Pathway: Valine, leucine and isoleucine degradation - Acinetobacter pittii
KEGG pathway acc00280
Organism: Acinetobacter pittii (Prokaryotes > Bacteria > other Gammaproteobacteria > Acinetobacter)
Genes are placed on KEGG's reference pathway by orthology. The organism may not use every step.
Class: Metabolism > Amino acid metabolism

## Leucine degradation, leucine => acetoacetate + acetyl-CoA (module M00036, partly present)
1) L-Leucine <=> 4-Methyl-2-oxopentanoate. L-Leucine + 2-Oxoglutarate <=> 4-Methyl-2-oxopentanoate + L-Glutamate (R01090, EC 2.6.1.42). Catalysed by branched-chain amino acid aminotransferase: ilvE (BDGL_002369).
2) 4-Methyl-2-oxopentanoate + Enzyme N6-(lipoyl)lysine => [Dihydrolipoyllysine-residue (2-methylpropanoyl)transferase] S-(3-methylbutanoyl)dihydrolipoyllysine. Reaction R07601 then R07602. No gene is listed for this step.
3) [Dihydrolipoyllysine-residue (2-methylpropanoyl)transferase] S-(3-methylbutanoyl)dihydrolipoyllysine => 3-Methylbutanoyl-CoA + Enzyme N6-(dihydrolipoyl)lysine. Reaction R04097. No gene is listed for this step.
4) Enzyme N6-(dihydrolipoyl)lysine => Enzyme N6-(lipoyl)lysine. Enzyme N6-(dihydrolipoyl)lysine + NAD+ <=> Enzyme N6-(lipoyl)lysine + NADH + H+ (R07618, EC 1.8.1.4). Catalysed by dihydrolipoyl dehydrogenase: acoD (BDGL_001064), pdhD (BDGL_002394), lpdG (BDGL_002147).
5) From the product of step 3: 3-Methylbutanoyl-CoA => 3-Methylcrotonyl-CoA. 3-Methylbutanoyl-CoA + FAD <=> 3-Methylcrotonyl-CoA + FADH2 (R04095, EC 1.3.8.4, 1.3.8.7). Catalysed by acyl-CoA dehydrogenase: BDGL_001351, acad8 (BDGL_002476), acadM (BDGL_001010), hcaD (BDGL_000388); isovaleryl-CoA dehydrogenase: ivd (BDGL_000751).
6) 3-Methylcrotonyl-CoA => 3-Methylglutaconyl-CoA. ATP + 3-Methylcrotonyl-CoA + HCO3- <=> ADP + Orthophosphate + 3-Methylglutaconyl-CoA (R04138, EC 6.4.1.4). Catalysed by 3-methylcrotonyl-CoA carboxylase alpha subunit: accC2 (BDGL_000748); 3-methylcrotonyl-CoA carboxylase beta subunit: mccC2 (BDGL_000750).
7) 3-Methylglutaconyl-CoA <=> (S)-3-Hydroxy-3-methylglutaryl-CoA. (S)-3-Hydroxy-3-methylglutaryl-CoA <=> 3-Methylglutaconyl-CoA + H2O (R02085, EC 4.2.1.18). Catalysed by methylglutaconyl-CoA hydratase: paaG5 (BDGL_000749).
8) (S)-3-Hydroxy-3-methylglutaryl-CoA => Acetoacetate. (S)-3-Hydroxy-3-methylglutaryl-CoA <=> Acetyl-CoA + Acetoacetate (R01360, EC 4.1.3.4). Catalysed by hydroxymethylglutaryl-CoA lyase: mvaB (BDGL_000747), hmgCl (BDGL_001217).

## Further reactions
* Propanoyl-CoA => (S)-Methylmalonyl-CoA. ATP + Propanoyl-CoA + HCO3- <=> ADP + Orthophosphate + (S)-Methylmalonyl-CoA (R01859, EC 6.4.1.3). Catalysed by acetyl-CoA/propionyl-CoA/long-chain acyl-CoA carboxylase, biotin carboxylase, biotin carboxyl carrier protein: bccA (BDGL_000602).
* (S)-2-Methylbutanoyl-CoA => 2-Methylbut-2-enoyl-CoA. (S)-2-Methylbutanoyl-CoA + Acceptor <=> 2-Methylbut-2-enoyl-CoA + Reduced acceptor (R03172, EC 1.3.8.1, 1.3.8.7). Catalysed by butyryl-CoA dehydrogenase: mmgC (BDGL_003032); acyl-CoA dehydrogenase: BDGL_001351, acad8, acadM, hcaD.
* 2-Methylbut-2-enoyl-CoA => (2S,3S)-3-Hydroxy-2-methylbutanoyl-CoA. (2S,3S)-3-Hydroxy-2-methylbutanoyl-CoA <=> 2-Methylbut-2-enoyl-CoA + H2O (R04204, EC 4.2.1.17). Catalysed by enoyl-CoA hydratase: paaF (BDGL_000688), fadB1 (BDGL_003033), dcaE (BDGL_000735); 3-hydroxyacyl-CoA dehydrogenase / enoyl-CoA hydratase / 3-hydroxybutyryl-CoA epimerase: fadJ (BDGL_002315); 3-hydroxyacyl-CoA dehydrogenase / enoyl-CoA hydratase / 3-hydroxybutyryl-CoA epimerase / enoyl-CoA isomerase: fadB (BDGL_003212).
* (2S,3S)-3-Hydroxy-2-methylbutanoyl-CoA <=> 2-Methylacetoacetyl-CoA. (2S,3S)-3-Hydroxy-2-methylbutanoyl-CoA + NAD+ <=> 2-Methylacetoacetyl-CoA + NADH + H+ (R04203, EC 1.1.1.35). Catalysed by 3-hydroxyacyl-CoA dehydrogenase / enoyl-CoA hydratase / 3-hydroxybutyryl-CoA epimerase: fadJ; 3-hydroxyacyl-CoA dehydrogenase / enoyl-CoA hydratase / 3-hydroxybutyryl-CoA epimerase / enoyl-CoA isomerase: fadB.
* 2-Methylacetoacetyl-CoA => Propanoyl-CoA + Acetyl-CoA. Propanoyl-CoA + Acetyl-CoA <=> CoA + 2-Methylacetoacetyl-CoA (R00927, EC 2.3.1.16). Catalysed by acetyl-CoA acyltransferase: fadA (BDGL_003211).
* Acetyl-CoA <=> Acetoacetyl-CoA. 2 Acetyl-CoA <=> CoA + Acetoacetyl-CoA (R00238, EC 2.3.1.16, 2.3.1.9). Catalysed by acetyl-CoA C-acetyltransferase: thlA (BDGL_002304), fadA (BDGL_002313), thlA (BDGL_001094), fadI (BDGL_001535); acetyl-CoA acyltransferase: fadA.
* 2-Methylpropanoyl-CoA => 2-Methylprop-2-enoyl-CoA. 2-Methylpropanoyl-CoA + Acceptor <=> 2-Methylprop-2-enoyl-CoA + Reduced acceptor (R02661, EC 1.3.8.1, 1.3.8.7). Catalysed by butyryl-CoA dehydrogenase: mmgC; acyl-CoA dehydrogenase: BDGL_001351, acad8, acadM, hcaD.
* 2-Methylprop-2-enoyl-CoA => (S)-3-Hydroxyisobutyryl-CoA. 2-Methylprop-2-enoyl-CoA + H2O <=> (S)-3-Hydroxyisobutyryl-CoA (R04224, EC 4.2.1.17). Catalysed by enoyl-CoA hydratase: paaF, fadB1, dcaE; 3-hydroxyacyl-CoA dehydrogenase / enoyl-CoA hydratase / 3-hydroxybutyryl-CoA epimerase: fadJ; 3-hydroxyacyl-CoA dehydrogenase / enoyl-CoA hydratase / 3-hydroxybutyryl-CoA epimerase / enoyl-CoA isomerase: fadB.
* (S)-3-Hydroxyisobutyrate <=> (S)-Methylmalonate semialdehyde. (S)-3-Hydroxyisobutyrate + NAD+ <=> (S)-Methylmalonate semialdehyde + NADH + H+ (R05066, EC 1.1.1.31). Catalysed by 3-hydroxyisobutyrate dehydrogenase: BDGL_002282, mmsB (BDGL_003029).
* (S)-Methylmalonate semialdehyde => Methylmalonate. (S)-Methylmalonate semialdehyde + NAD+ + H2O <=> Methylmalonate + NADH + H+ (R03869, EC 1.2.1.3). Catalysed by aldehyde dehydrogenase (NAD+): BDGL_001314.
* 3-Methylcrotonyl-CoA <=> 3-Hydroxyisovaleryl-CoA. 3-Hydroxyisovaleryl-CoA <=> 3-Methylcrotonyl-CoA + H2O (R04137, EC 4.2.1.17). Catalysed by enoyl-CoA hydratase: paaF, fadB1, dcaE; 3-hydroxyacyl-CoA dehydrogenase / enoyl-CoA hydratase / 3-hydroxybutyryl-CoA epimerase: fadJ; 3-hydroxyacyl-CoA dehydrogenase / enoyl-CoA hydratase / 3-hydroxybutyryl-CoA epimerase / enoyl-CoA isomerase: fadB.
* Acetoacetate <=> Acetoacetyl-CoA. Succinyl-CoA + Acetoacetate <=> Succinate + Acetoacetyl-CoA (R00410, EC 2.8.3.5). Catalysed by 3-oxoacid CoA-transferase subunit A: atoD (BDGL_001097); 3-oxoacid CoA-transferase subunit B: atoA (BDGL_001096).
* L-Valine <=> 3-Methyl-2-oxobutanoic acid. L-Valine + 2-Oxoglutarate <=> 3-Methyl-2-oxobutanoic acid + L-Glutamate (R01214, EC 2.6.1.42). Catalysed by branched-chain amino acid aminotransferase: ilvE.
* 2-Methyl-3-oxopropanoate => Propanoyl-CoA. 2-Methyl-3-oxopropanoate + CoA + NAD+ <=> Propanoyl-CoA + CO2 + NADH + H+ (R00922, EC 1.2.1.27). Catalysed by malonate-semialdehyde dehydrogenase (acetylating) / methylmalonate-semialdehyde dehydrogenase: mmsA (BDGL_003028), mmsA1 (BDGL_001264).
* L-Isoleucine <=> (S)-3-Methyl-2-oxopentanoic acid. L-Isoleucine + 2-Oxoglutarate <=> (S)-3-Methyl-2-oxopentanoic acid + L-Glutamate (R02199, EC 2.6.1.42). Catalysed by branched-chain amino acid aminotransferase: ilvE.
* L-3-Aminoisobutanoate <=> (S)-Methylmalonate semialdehyde. L-Alanine + (S)-Methylmalonate semialdehyde <=> Pyruvate + L-3-Aminoisobutanoate (R04187, EC 2.6.1.18). Catalysed by beta-alanine--pyruvate transaminase: aptA (BDGL_001265).

## Compounds on the reference map, across all species
Acetyl-CoA; Thiamin diphosphate; Succinyl-CoA; Propanoyl-CoA; L-Leucine; 3-Methyl-2-oxobutanoic acid; Acetoacetate; L-Valine; 4-Methyl-2-oxopentanoate; Acetoacetyl-CoA; 2-Methyl-3-oxopropanoate; (S)-3-Hydroxy-3-methylglutaryl-CoA; L-Isoleucine; 2-Methylpropanoyl-CoA; (S)-3-Methyl-2-oxopentanoic acid; (S)-Methylmalonyl-CoA; (R)-3-Amino-2-methylpropanoate; (R)-Methylmalonyl-CoA; Methylmalonate; 3-Methylbutanoyl-CoA; 3-Methylcrotonyl-CoA; 3-Methylglutaconyl-CoA; L-3-Aminoisobutanoate; 2-Methylacetoacetyl-CoA; 2-Methylbut-2-enoyl-CoA; 2-Methylprop-2-enoyl-CoA; (2S,3S)-3-Hydroxy-2-methylbutanoyl-CoA; Branched chain fatty acid; 3-Hydroxyisovaleryl-CoA; (S)-3-Hydroxyisobutyryl-CoA; (S)-3-Hydroxyisobutyrate; (S)-Methylmalonate semialdehyde; Enzyme N6-(lipoyl)lysine; Enzyme N6-(dihydrolipoyl)lysine; 3-Methyl-1-hydroxybutyl-ThPP; [Dihydrolipoyllysine-residue (2-methylpropanoyl)transferase] S-(3-methylbutanoyl)dihydrolipoyllysine; 2-Methyl-1-hydroxypropyl-ThPP; [Dihydrolipoyllysine-residue (2-methylpropanoyl)transferase] S-(2-methylpropanoyl)dihydrolipoyllysine; 2-Methyl-1-hydroxybutyl-ThPP; [Dihydrolipoyllysine-residue (2-methylpropanoyl)transferase] S-(2-methylbutanoyl)dihydrolipoyllysine; (S)-2-Methylbutanoyl-CoA; 3-Hydroxyisovalerate

## Related pathways
* Citrate cycle (TCA cycle); Pyrimidine metabolism; Valine, leucine and isoleucine biosynthesis; Propanoate metabolism; Terpenoid backbone biosynthesis
